Glycerol degradation via glycerol kinase pathway in Pelagimonas varians

Class: Polyol metabolism. Proteins placed by automatic annotation (unreviewed entries).

Sub-pathway: sn-glycerol 3-phosphate from glycerol
Step 1 of 1: glycerol kinase (EC 2.7.1.30). Genes: glpK (PEV8663_00799, A0A238K0H7)
  glycerol + ATP = sn-glycerol 3-phosphate + ADP + H(+) [RHEA:21644]
